Organism: Aegilops tauschii

Inferred computationally, by protein orthology, from the curated rice pathway; names of forms and residue numbers follow that pathway's proteins.

Steps in order:

Reaction 1: syn-copalyl diphosphate->9beta-pimara-7,15-diene
syn-copalyl diphosphate -> 9beta-pimara-7,15-diene
Location: plastid stroma
Catalysed by: Homologues of ent-kaurene synthase (LOC_OS04G10060.1)
Where:
  syn-copalyl diphosphate = 5alpha,9beta,10alpha-labda-8(20),13-dien-15-yl diphosphate
  Homologues of ent-kaurene synthase (LOC_OS04G10060.1) = any of LOC109773968, LOC109773969
Followed by: step 2

Reaction 2: 9beta-pimara-7,15-diene->3beta-Hydroxy-9beta-pimara-7,15-diene-19,6beta-olide
9beta-pimara-7,15-diene -> 3beta-Hydroxy-9beta-pimara-7,15-diene-19,6beta-olide
Location: plastid stroma
Catalysed by: Homologues of cytochrome P450 (LOC_OS04G10160.1), aromatase activity (EC 1.14.14.14)
Where:
  Homologues of cytochrome P450 (LOC_OS04G10160.1) = any of LOC109773967, LOC109734305, LOC109773970, LOC109773965, LOC109731407

Participating genes (7): LOC109731407, LOC109734305, LOC109773965, LOC109773967, LOC109773968, LOC109773969, LOC109773970

These steps make up the pathway: Momilactone biosynthesis
Plant Reactome R-ATA-1119308; GO: diterpene phytoalexin biosynthetic process (GO:0051502)

Parent pathway: Secondary metabolism